Organism: Allonocardiopsis opalescens. Proteins placed by automatic annotation (unreviewed entries).

Member: UDP-N-acetylglucosamine diphosphorylase (EC 2.7.7.23); glucosamine-1-phosphate N-acetyltransferase (EC 2.3.1.157). Genes: glmU (CLV72_101424, A0A2T0QD19)
  N-acetyl-alpha-D-glucosamine 1-phosphate + UTP + H(+) = UDP-N-acetyl-alpha-D-glucosamine + diphosphate [RHEA:13509]
  alpha-D-glucosamine 1-phosphate + acetyl-CoA = N-acetyl-alpha-D-glucosamine 1-phosphate + CoA + H(+) [RHEA:13725]

Pathway: LPS lipid A biosynthesis (bacterial outer membrane biogenesis) in Allonocardiopsis opalescens.
